Nucleotide salvage pathway in Cellulomonas timonensis DSM 100699
Subsystem of AGORA2 Cellulomonas timonensis DSM 100699, a genome-scale metabolic model of Cellulomonas timonensis DSM 100699, version 2.01. It holds 4 reactions and 5 genes.

1. Adenine Phosphoribosyltransferase (ADPT), EC 2.4.2.7, 2.4.2.8
   Adenine + 5-Phospho-alpha-D-ribose 1-diphosphate => AMP + Diphosphate  (cytosol)
   Genes: BN3788_RS16765

2. Guanine Phosphoribosyltransferase (GUAPRT), EC 2.4.2.22, 2.4.2.7, 2.4.2.8
   Guanine + 5-Phospho-alpha-D-ribose 1-diphosphate => GMP + Diphosphate  (cytosol)
   Genes: BN3788_RS10815 or BN3788_RS01035

3. Hypoxanthine Phosphoribosyltransferase (Hypoxanthine) (HXPRT), EC 2.4.2.8
   Hypoxanthine + 5-Phospho-alpha-D-ribose 1-diphosphate => IMP + Diphosphate  (cytosol)
   Genes: BN3788_RS10815

4. uracil phosphoribosyltransferase (UPPRT), EC 2.4.2.9
   5-Phospho-alpha-D-ribose 1-diphosphate + uracil => Diphosphate + UMP  (cytosol)
   Genes: BN3788_RS16975 and BN3788_RS07695